Organism: Mus musculus (translated from human by orthology)

Regulation collected from pathway and interaction resources:
1. Prkcd (Protein kinase C delta type) acts on [this gene product] [BioGRID, HINT, HPRD, PhosphoPoint; PMID 10948194, 23371553, 26972000]
2. Prkcb (Protein kinase C beta type) acts on [this gene product] [HINT, HPRD, PhosphoPoint; PMID 11278382, 23371553]
3. Birc2 (Baculoviral IAP repeat-containing protein 2) activates [this gene product] [IntAct, SIGNOR; PMID 21931591]
4. Map3k2 acts on [this gene product] [Kinexus, RLIMS-P; PMID 12676934]
5. Map3k3 (Mitogen-activated protein kinase kinase kinase 3) acts on [this gene product] [Kinexus; PMID 12676934]
6. Xiap (E3 ubiquitin-protein ligase XIAP) activates [this gene product] [SIGNOR; PMID 21931591]
7. Ar (Androgen receptor) regulates transcription of [this gene product] [HTRIdb; PMID 20610535]
8. Phosphorylation at Thr184 by Map3k3 [KEA, PhosphoSite; PMID 12676934]; Map3k2 [KEA, RLIMS-P; PMID 12676934]

Target: Ripk4
Identifier: Q9ERK0
Protein name: Receptor-interacting serine/threonine-protein kinase 4